One subsystem of AGORA2 Hafnia alvei HUMV 5920, a genome-scale metabolic model of Hafnia alvei HUMV 5920, version 2.01: 349 reactions (part 2 of 2).
Reactions are grouped by the subsystem they have in other AGORA2 strains.

reaction | equation | compartment | EC | gene rule | PMID
Gly-Cys diffusion extracellular to periplasm | Gly-Cys [extracellular] <=> Gly-Cys [periplasm] | several | - | - | -
Gly-Cys ABC transporter, periplasmatic | ATP [cytoplasm] + Gly-Cys [periplasm] + H2O [cytoplasm] => ADP [cytoplasm] + Gly-Cys [cytoplasm] + H+ [cytoplasm] + phosphate [cytoplasm] | several | - | - | -
Glycerol diffusion extracellular to periplasm | Glycerol [extracellular] <=> Glycerol [periplasm] | several | - | - | -
Glycerol Transport via Channel, periplasmatic | Glycerol [cytoplasm] <=> Glycerol [periplasm] | several | - | - | -
Glycyl-L-glutamine diffusion extracellular to periplasm | Glycyl-L-glutamine [extracellular] <=> Glycyl-L-glutamine [periplasm] | several | - | - | -
Glycyl-L-glutamine transport via ABC system, periplasmatic | ATP [cytoplasm] + Glycyl-L-glutamine [periplasm] + H2O [cytoplasm] => ADP [cytoplasm] + Glycyl-L-glutamine [cytoplasm] + H+ [cytoplasm] + phosphate [cytoplasm] | several | - | - | -
Glycyl-L-glutamate diffusion extracellular to periplasm | Glycyl-L-glutamate [extracellular] <=> Glycyl-L-glutamate [periplasm] | several | - | - | -
Glycyl-L-glutamate transport via ABC system, periplasmatic | ATP [cytoplasm] + Glycyl-L-glutamate [periplasm] + H2O [cytoplasm] => ADP [cytoplasm] + Glycyl-L-glutamate [cytoplasm] + H+ [cytoplasm] + phosphate [cytoplasm] | several | - | - | -
Glycylleucine diffusion extracellular to periplasm | Glycylleucine [extracellular] <=> Glycylleucine [periplasm] | several | - | - | -
Transport of Glycylleucine by the Apical Pept1 Amino Acid Transporters, periplasmatic | Glycylleucine [periplasm] + H+ [periplasm] => Glycylleucine [cytoplasm] + H+ [cytoplasm] | several | - | - | -
Glycyl-L-methionine diffusion extracellular to periplasm | Glycyl-L-methionine [extracellular] <=> Glycyl-L-methionine [periplasm] | several | - | - | -
Glycyl-L-methionine transport via ABC system, periplasmatic | ATP [cytoplasm] + Glycyl-L-methionine [periplasm] + H2O [cytoplasm] => ADP [cytoplasm] + Glycyl-L-methionine [cytoplasm] + H+ [cytoplasm] + phosphate [cytoplasm] | several | - | - | -
Glycylphenylalanine diffusion extracellular to periplasm | Glycylphenylalanine [extracellular] <=> Glycylphenylalanine [periplasm] | several | - | - | -
Glycyl-L-phenylalanine transport via ABC system, periplasmatic | ATP [cytoplasm] + Glycylphenylalanine [periplasm] + H2O [cytoplasm] => ADP [cytoplasm] + Glycylphenylalanine [cytoplasm] + H+ [cytoplasm] + phosphate [cytoplasm] | several | - | - | -
Glycylproline diffusion extracellular to periplasm | Glycylproline [extracellular] <=> Glycylproline [periplasm] | several | - | - | -
Glycyl-L-proline transport via ABC system, periplasmatic | ATP [cytoplasm] + Glycylproline [periplasm] + H2O [cytoplasm] => ADP [cytoplasm] + Glycylproline [cytoplasm] + H+ [cytoplasm] + phosphate [cytoplasm] | several | - | - | -
Glycyl-L-tyrosine diffusion extracellular to periplasm | Glycyl-L-tyrosine [extracellular] <=> Glycyl-L-tyrosine [periplasm] | several | - | - | -
Glycyl-L-tyrosine transport via ABC system, periplasmatic | ATP [cytoplasm] + Glycyl-L-tyrosine [periplasm] + H2O [cytoplasm] => ADP [cytoplasm] + Glycyl-L-tyrosine [cytoplasm] + H+ [cytoplasm] + phosphate [cytoplasm] | several | - | - | -
Glycine diffusion extracellular to periplasm | Glycine [extracellular] <=> Glycine [periplasm] | several | - | - | -
Glycine Reversible Transport via Proton Symport, periplasmatic | Glycine [periplasm] + H+ [periplasm] <=> Glycine [cytoplasm] + H+ [cytoplasm] | several | - | - | -
glycine reversible transport via sodium symport, periplasmatic | Glycine [periplasm] + Sodium [periplasm] <=> Glycine [cytoplasm] + Sodium [cytoplasm] | several | - | - | -
Water diffusion extracellular to periplasm | H2O [extracellular] <=> H2O [periplasm] | several | - | - | -
H2O Transport via Diffusion, periplasmatic | H2O [periplasm] <=> H2O [cytoplasm] | several | - | - | -
Hexadecanoate (n-C16:0) diffusion extracellular to periplasm | Hexadecanoate (n-C16:0) [extracellular] <=> Hexadecanoate (n-C16:0) [periplasm] | several | - | - | -
Hexadecanoate transport via proton symport, periplasmatic | H+ [periplasm] + Hexadecanoate (n-C16:0) [periplasm] => H+ [cytoplasm] + Hexadecanoate (n-C16:0) [cytoplasm] | several | - | - | -
hexanesulfonate diffusion extracellular to periplasm | hexanesulfonate [extracellular] <=> hexanesulfonate [periplasm] | several | - | - | -
hexanesulfonate transport via ABC system, periplasmatic | ATP [cytoplasm] + H2O [cytoplasm] + hexanesulfonate [periplasm] => ADP [cytoplasm] + H+ [cytoplasm] + hexanesulfonate [cytoplasm] + phosphate [cytoplasm] | several | - | - | -
Mercury (Hg+2) ABC transporter, periplasmatic | ATP [cytoplasm] + H2O [cytoplasm] + Hg2+ [cytoplasm] => ADP [cytoplasm] + H+ [cytoplasm] + Hg2+ [periplasm] + phosphate [cytoplasm] | several | - | - | -
Hg2+ diffusion extracellular to periplasm | Hg2+ [extracellular] <=> Hg2+ [periplasm] | several | - | - | -
L-histidine diffusion extracellular to periplasm | L-histidine [extracellular] <=> L-histidine [periplasm] | several | - | - | -
L-histidine transport via ABC system, periplasmatic | ATP [cytoplasm] + H2O [cytoplasm] + L-histidine [periplasm] => ADP [cytoplasm] + H+ [cytoplasm] + L-histidine [cytoplasm] + phosphate [cytoplasm] | several | 3.6.3.21 | - | -
Hypoxanthine diffusion extracellular to periplasm | Hypoxanthine [extracellular] <=> Hypoxanthine [periplasm] | several | - | - | -
Hypoxanthine Transport, periplasmatic | Hypoxanthine [periplasm] <=> Hypoxanthine [cytoplasm] | several | - | - | -
proton diffusion extracellular to periplasm | H+ [extracellular] <=> H+ [periplasm] | several | - | - | -
L-isoleucine diffusion extracellular to periplasm | L-isoleucine [extracellular] <=> L-isoleucine [periplasm] | several | - | - | -
L-isoleucine transport via ABC system, periplasmatic | ATP [cytoplasm] + H2O [cytoplasm] + L-isoleucine [periplasm] => ADP [cytoplasm] + H+ [cytoplasm] + L-isoleucine [cytoplasm] + phosphate [cytoplasm] | several | - | - | -
L-isoleucine reversible transport via proton symport, periplasmatic | H+ [periplasm] + L-isoleucine [periplasm] <=> H+ [cytoplasm] + L-isoleucine [cytoplasm] | several | - | - | -
Isethionic acid diffusion extracellular to periplasm | Isethionic acid [extracellular] <=> Isethionic acid [periplasm] | several | - | - | -
isethionate transport via ABC system, periplasmatic | ATP [cytoplasm] + H2O [cytoplasm] + Isethionic acid [periplasm] => ADP [cytoplasm] + H+ [cytoplasm] + Isethionic acid [cytoplasm] + phosphate [cytoplasm] | several | - | - | -
D-lactate diffusion extracellular to periplasm | D-lactate [extracellular] <=> D-lactate [periplasm] | several | - | - | -
D-Lactate Transport via Proton Symport, periplasmatic | H+ [periplasm] + D-lactate [periplasm] <=> H+ [cytoplasm] + D-lactate [cytoplasm] | several | - | - | -
L-lactate diffusion extracellular to periplasm | L-lactate [extracellular] <=> L-lactate [periplasm] | several | - | - | -
L-Lactate Reversible Transport via Proton Symport, periplasmatic | H+ [periplasm] + L-lactate [periplasm] <=> H+ [cytoplasm] + L-lactate [cytoplasm] | several | - | - | -
L-cysteate(1-) diffusion extracellular to periplasm | L-cysteate(1-) [extracellular] <=> L-cysteate(1-) [periplasm] | several | - | - | -
L-cysteate transport via ABC system, periplasmatic | L-cysteate(1-) [periplasm] + ATP [cytoplasm] + H2O [cytoplasm] => L-cysteate(1-) [cytoplasm] + ADP [cytoplasm] + H+ [cytoplasm] + phosphate [cytoplasm] | several | - | - | -
L-leucine diffusion extracellular to periplasm | L-leucine [extracellular] <=> L-leucine [periplasm] | several | - | - | -
L-leucine transport via ABC system, periplasmatic | ATP [cytoplasm] + H2O [cytoplasm] + L-leucine [periplasm] => ADP [cytoplasm] + H+ [cytoplasm] + L-leucine [cytoplasm] + phosphate [cytoplasm] | several | - | - | -
L-leucine reversible transport via proton symport, periplasmatic | H+ [periplasm] + L-leucine [periplasm] <=> H+ [cytoplasm] + L-leucine [cytoplasm] | several | - | - | -
Maltohexaose diffusion extracellular to periplasm | Maltohexaose [extracellular] <=> Maltohexaose [periplasm] | several | - | - | -
maltohexaose transport via ABC system, periplasmatic | ATP [cytoplasm] + H2O [cytoplasm] + Maltohexaose [periplasm] => ADP [cytoplasm] + H+ [cytoplasm] + Maltohexaose [cytoplasm] + phosphate [cytoplasm] | several | - | - | -
maltotriose diffusion extracellular to periplasm | maltotriose [extracellular] <=> maltotriose [periplasm] | several | - | - | -
Maltotriose transport via ABC system, periplasmatic | ATP [cytoplasm] + H2O [cytoplasm] + maltotriose [periplasm] => ADP [cytoplasm] + H+ [cytoplasm] + maltotriose [cytoplasm] + phosphate [cytoplasm] | several | 3.6.3 | - | -
Maltose diffusion extracellular to periplasm | Maltose [extracellular] <=> Maltose [periplasm] | several | - | - | -
maltose transport via ABC system, periplasmatic | ATP [cytoplasm] + H2O [cytoplasm] + Maltose [periplasm] => ADP [cytoplasm] + H+ [cytoplasm] + Maltose [cytoplasm] + phosphate [cytoplasm] | several | 3.6.3.19 | - | -
maltose transport via PEP:Pyr PTS, periplasmatic | Maltose [periplasm] + Phosphoenolpyruvate [cytoplasm] => Maltose 6-phosphate [cytoplasm] + Pyruvate [cytoplasm] | several | - | - | -
(S)-malate(2-) diffusion extracellular to periplasm | L-malate [extracellular] <=> L-malate [periplasm] | several | - | - | -
na1[c]/malate symporter, periplasmatic | L-malate [periplasm] + Sodium [periplasm] <=> L-malate [cytoplasm] + Sodium [cytoplasm] | several | - | - | -
L-malate reversible transport via proton symport, periplasmatic | H+ [periplasm] + L-malate [periplasm] <=> H+ [cytoplasm] + L-malate [cytoplasm] | several | - | - | -
Malate transport via proton symport (2 H), periplasmatic | 2 H+ [periplasm] + L-malate [periplasm] => 2 H+ [cytoplasm] + L-malate [cytoplasm] | several | - | - | -
D-Mannose diffusion extracellular to periplasm | D-Mannose [extracellular] <=> D-Mannose [periplasm] | several | - | - | -
D-mannose transport via PEP:Pyr PTS, periplasmatic | D-Mannose [periplasm] + Phosphoenolpyruvate [cytoplasm] => D-Mannose 6-phosphate [cytoplasm] + Pyruvate [cytoplasm] | several | - | - | -
L-methionyl-L-alanine diffusion extracellular to periplasm | L-methionyl-L-alanine [extracellular] <=> L-methionyl-L-alanine [periplasm] | several | - | - | -
L-methionyl-L-alanine transport via ABC system, periplasmatic | ATP [cytoplasm] + H2O [cytoplasm] + L-methionyl-L-alanine [periplasm] => ADP [cytoplasm] + H+ [cytoplasm] + L-methionyl-L-alanine [cytoplasm] + phosphate [cytoplasm] | several | - | - | -
L-methionine-R-sulfoxide diffusion extracellular to periplasm | L-methionine-R-sulfoxide [extracellular] <=> L-methionine-R-sulfoxide [periplasm] | several | - | - | -
L-methionine R-oxide transport via ABC system, periplasmatic | ATP [cytoplasm] + H2O [cytoplasm] + L-methionine-R-sulfoxide [periplasm] => ADP [cytoplasm] + H+ [cytoplasm] + L-methionine-R-sulfoxide [cytoplasm] + phosphate [cytoplasm] | several | - | - | -
L-Methionine Sulfoxide diffusion extracellular to periplasm | L-Methionine Sulfoxide [extracellular] <=> L-Methionine Sulfoxide [periplasm] | several | - | - | -
L-methionine S-oxide transport via ABC system, periplasmatic | ATP [cytoplasm] + H2O [cytoplasm] + L-Methionine Sulfoxide [periplasm] => ADP [cytoplasm] + H+ [cytoplasm] + L-Methionine Sulfoxide [cytoplasm] + phosphate [cytoplasm] | several | - | - | -
D-Methionine diffusion extracellular to periplasm | D-Methionine [extracellular] <=> D-Methionine [periplasm] | several | - | - | -
D-methionine transport via ABC system, periplasmatic | ATP [cytoplasm] + H2O [cytoplasm] + D-Methionine [periplasm] => ADP [cytoplasm] + H+ [cytoplasm] + D-Methionine [cytoplasm] + phosphate [cytoplasm] | several | - | - | -
L-methionine diffusion extracellular to periplasm | L-methionine [extracellular] <=> L-methionine [periplasm] | several | - | - | -
L-methionine transport via ABC system, periplasmatic | ATP [cytoplasm] + H2O [cytoplasm] + L-methionine [periplasm] => ADP [cytoplasm] + H+ [cytoplasm] + L-methionine [cytoplasm] + phosphate [cytoplasm] | several | - | - | -
magnesium diffusion extracellular to periplasm | magnesium [extracellular] <=> magnesium [periplasm] | several | - | - | -
magnesium transport via ABC system, periplasmatic | ATP [cytoplasm] + H2O [cytoplasm] + magnesium [periplasm] => ADP [cytoplasm] + H+ [cytoplasm] + magnesium [cytoplasm] + phosphate [cytoplasm] | several | - | - | -
magnesium transport in/out via permease (no H+), periplasmatic | magnesium [cytoplasm] <=> magnesium [periplasm] | several | - | - | -
Menaquinone Secretion/ Uptake (Menaquinone 8), periplasmatic | Menaquinone 8 [cytoplasm] <=> Menaquinone 8 [periplasm] | several | - | - | -
Menaquinone 8 diffusion extracellular to periplasm | Menaquinone 8 [extracellular] <=> Menaquinone 8 [periplasm] | several | - | - | -
Mn2+ diffusion extracellular to periplasm | Mn2+ [extracellular] <=> Mn2+ [periplasm] | several | - | - | -
manganese transport in via proton symport, periplasmatic | H+ [periplasm] + Mn2+ [periplasm] => H+ [cytoplasm] + Mn2+ [cytoplasm] | several | - | - | -
D-Mannitol diffusion extracellular to periplasm | D-Mannitol [extracellular] <=> D-Mannitol [periplasm] | several | - | - | -
mannitol transport via PEP:Pyr PTS, periplasmatic | D-Mannitol [periplasm] + Phosphoenolpyruvate [cytoplasm] => D-Mannitol 1-phosphate [cytoplasm] + Pyruvate [cytoplasm] | several | - | - | -
3-(n-Morpholino)Propanesulfonic Acid diffusion extracellular to periplasm | 3-(n-Morpholino)Propanesulfonic Acid [extracellular] <=> 3-(n-Morpholino)Propanesulfonic Acid [periplasm] | several | - | - | -
MOPS transport via ABC system, periplasmatic | ATP [cytoplasm] + H2O [cytoplasm] + 3-(n-Morpholino)Propanesulfonic Acid [periplasm] => ADP [cytoplasm] + H+ [cytoplasm] + 3-(n-Morpholino)Propanesulfonic Acid [cytoplasm] + phosphate [cytoplasm] | several | - | - | -
Menaquinone 7 secretion, periplasmatic | Menaquinone 7 [cytoplasm] => Menaquinone 7 [periplasm] | several | - | - | -
Menaquinone 7 diffusion extracellular to periplasm | Menaquinone 7 [extracellular] <=> Menaquinone 7 [periplasm] | several | - | - | -
methanesulfonate diffusion extracellular to periplasm | methanesulfonate [extracellular] <=> methanesulfonate [periplasm] | several | - | - | -
methanesulfonate transport via ABC system (periplasm), periplasmatic | ATP [cytoplasm] + H2O [cytoplasm] + methanesulfonate [periplasm] => ADP [cytoplasm] + H+ [cytoplasm] + methanesulfonate [cytoplasm] + phosphate [cytoplasm] | several | - | - | -
Sodium diffusion extracellular to periplasm | Sodium [extracellular] <=> Sodium [periplasm] | several | - | - | -
sodium transport out via proton antiport, periplasmatic | H+ [periplasm] + Sodium [cytoplasm] => H+ [cytoplasm] + Sodium [periplasm] | several | - | - | -
Transport of Ammonium ion, periplasmatic | Ammonium [periplasm] <=> Ammonium [cytoplasm] | several | - | - | -
Ammonium diffusion extracellular to periplasm | Ammonium [extracellular] <=> Ammonium [periplasm] | several | - | - | -
NMN diffusion extracellular to periplasm | NMN [extracellular] <=> NMN [periplasm] | several | - | - | -
NMN permease, periplasmatic | NMN [periplasm] => NMN [cytoplasm] | several | - | - | -
Nitrite diffusion extracellular to periplasm | Nitrite [extracellular] <=> Nitrite [periplasm] | several | - | - | -
nitrite transport in via proton symport, reversible, periplasmatic | H+ [periplasm] + Nitrite [periplasm] <=> H+ [cytoplasm] + Nitrite [cytoplasm] | several | - | - | -
Nitrate diffusion extracellular to periplasm | Nitrate [extracellular] <=> Nitrate [periplasm] | several | - | - | -
nitrate transport in via proton symport, periplasmatic | H+ [periplasm] + Nitrate [periplasm] => H+ [cytoplasm] + Nitrate [cytoplasm] | several | - | - | -
O2 transport in via diffusion, periplasmatic | O2 [periplasm] => O2 [cytoplasm] | several | - | - | -
O2 diffusion extracellular to periplasm | O2 [extracellular] <=> O2 [periplasm] | several | - | - | -
octadecanoate (n-C18:0) diffusion extracellular to periplasm | octadecanoate (n-C18:0) [extracellular] <=> octadecanoate (n-C18:0) [periplasm] | several | - | - | -
Octadecanoate transport via proton symport, periplasmatic | H+ [periplasm] + octadecanoate (n-C18:0) [periplasm] => H+ [cytoplasm] + octadecanoate (n-C18:0) [cytoplasm] | several | - | - | -
Oxalate secretion by diffusion, periplasmatic | oxalate(2-) [cytoplasm] => oxalate(2-) [periplasm] | several | - | - | -
oxalate(2-) diffusion extracellular to periplasm | oxalate(2-) [extracellular] <=> oxalate(2-) [periplasm] | several | - | - | -
Lead diffusion extracellular to periplasm | Lead [extracellular] <=> Lead [periplasm] | several | - | - | -
Lead (Pb+2) ABC transporter, periplasmatic | ATP [cytoplasm] + H2O [cytoplasm] + Lead [cytoplasm] => ADP [cytoplasm] + H+ [cytoplasm] + Lead [periplasm] + phosphate [cytoplasm] | several | - | - | -
Protoheme diffusion extracellular to periplasm | Protoheme [extracellular] <=> Protoheme [periplasm] | several | - | - | -
Heme transport via ABC system, periplasmatic | ATP [cytoplasm] + H2O [cytoplasm] + Protoheme [periplasm] => ADP [cytoplasm] + H+ [cytoplasm] + Protoheme [cytoplasm] + phosphate [cytoplasm] | several | - | - | -
L-phenylalanine diffusion extracellular to periplasm | L-phenylalanine [extracellular] <=> L-phenylalanine [periplasm] | several | - | - | -
L-phenylalanine reversible transport via proton symport, periplasmatic | H+ [periplasm] + L-phenylalanine [periplasm] <=> H+ [cytoplasm] + L-phenylalanine [cytoplasm] | several | - | - | -
phosphate transport via ABC system, periplasmatic | ATP [cytoplasm] + H2O [cytoplasm] + phosphate [periplasm] => ADP [cytoplasm] + H+ [cytoplasm] + 2 phosphate [cytoplasm] | several | - | - | -
Transport of Orthophosphate, periplasmatic | H+ [periplasm] + phosphate [periplasm] <=> H+ [cytoplasm] + phosphate [cytoplasm] | several | - | - | -
hydrogenphosphate diffusion extracellular to periplasm | phosphate [extracellular] <=> phosphate [periplasm] | several | - | - | -
(R)-Pantothenate diffusion extracellular to periplasm | (R)-Pantothenate [extracellular] <=> (R)-Pantothenate [periplasm] | several | - | - | -
Pantothenate sodium symporter, periplasmatic | Sodium [periplasm] + (R)-Pantothenate [periplasm] => Sodium [cytoplasm] + (R)-Pantothenate [cytoplasm] | several | - | - | -
Diphosphate exporter, periplasmatic | Diphosphate [cytoplasm] => Diphosphate [periplasm] | several | - | - | -
Diphosphate diffusion extracellular to periplasm | Diphosphate [extracellular] <=> Diphosphate [periplasm] | several | - | - | -
Phenylpropanoate diffusion extracellular to periplasm | Phenylpropanoate [extracellular] <=> Phenylpropanoate [periplasm] | several | - | - | -
3-phenylpropionate transport via proton symport, reversible, periplasmatic | H+ [periplasm] + Phenylpropanoate [periplasm] <=> H+ [cytoplasm] + Phenylpropanoate [cytoplasm] | several | - | - | -
L-proline diffusion extracellular to periplasm | L-proline [extracellular] <=> L-proline [periplasm] | several | - | - | -
Transport of Proline via Pat4, periplasmatic | L-proline [periplasm] <=> L-proline [cytoplasm] | several | - | - | -
L-proline transport via ABC system, periplasmatic | ATP [cytoplasm] + H2O [cytoplasm] + L-proline [periplasm] => ADP [cytoplasm] + H+ [cytoplasm] + phosphate [cytoplasm] + L-proline [cytoplasm] | several | - | - | -
L proline transport in via proton symport, periplasmatic | H+ [periplasm] + L-proline [periplasm] => H+ [cytoplasm] + L-proline [cytoplasm] | several | - | - | -
Na+/Proline-L Symporter, periplasmatic | Sodium [periplasm] + L-proline [periplasm] => Sodium [cytoplasm] + L-proline [cytoplasm] | several | - | - | -
Putrescine diffusion extracellular to periplasm | Putrescine [extracellular] <=> Putrescine [periplasm] | several | - | - | -
Putrescine-ABC transport, periplasmatic | ATP [cytoplasm] + H2O [cytoplasm] + Putrescine [periplasm] => ADP [cytoplasm] + H+ [cytoplasm] + phosphate [cytoplasm] + Putrescine [cytoplasm] | several | 3.6.3.31 | - | -
putrescine transport in via proton symport, periplasmatic | H+ [periplasm] + Putrescine [periplasm] => H+ [cytoplasm] + Putrescine [cytoplasm] | several | - | - | -
D-ribose diffusion extracellular to periplasm | D-ribose [extracellular] <=> D-ribose [periplasm] | several | - | - | -
D-ribose transport via ABC system, periplasmatic | ATP [cytoplasm] + H2O [cytoplasm] + D-ribose [periplasm] => ADP [cytoplasm] + H+ [cytoplasm] + phosphate [cytoplasm] + D-ribose [cytoplasm] | several | 3.6.3.17 | - | -
D-ribose transport out via ABC system, periplasmatic | ATP [cytoplasm] + H2O [cytoplasm] + D-ribose [cytoplasm] => ADP [cytoplasm] + H+ [cytoplasm] + phosphate [cytoplasm] + D-ribose [periplasm] | several | - | - | -
L-Rhamnose diffusion extracellular to periplasm | L-Rhamnose [extracellular] <=> L-Rhamnose [periplasm] | several | - | - | -
L-rhamnose transport via proton symport, periplasmatic | H+ [periplasm] + L-Rhamnose [periplasm] <=> H+ [cytoplasm] + L-Rhamnose [cytoplasm] | several | - | - | -
Salicin diffusion extracellular to periplasm | Salicin [extracellular] <=> Salicin [periplasm] | several | - | - | -
salicin transport via PEP:Pyr PTS, periplasmatic | Phosphoenolpyruvate [cytoplasm] + Salicin [periplasm] => Pyruvate [cytoplasm] + Salicin 6-phosphate [cytoplasm] | several | - | - | -
D-glucitol diffusion extracellular to periplasm | D-glucitol [extracellular] <=> D-glucitol [periplasm] | several | - | - | -
D sorbitol transport via PEPPyr PTS, periplasmatic | Phosphoenolpyruvate [cytoplasm] + D-glucitol [periplasm] => Pyruvate [cytoplasm] + D-Sorbitol 6-phosphate [cytoplasm] | several | - | - | -
D-serine diffusion extracellular to periplasm | D-serine [extracellular] <=> D-serine [periplasm] | several | - | - | -
d_Serine transport via proton symport, periplasmatic | H+ [periplasm] + D-serine [periplasm] <=> H+ [cytoplasm] + D-serine [cytoplasm] | several | - | - | -
L-serine diffusion extracellular to periplasm | L-serine [extracellular] <=> L-serine [periplasm] | several | - | - | -
L-serine reversible transport via proton symport, periplasmatic | H+ [periplasm] + L-serine [periplasm] <=> H+ [cytoplasm] + L-serine [cytoplasm] | several | - | - | -
Siroheme diffusion extracellular to periplasm | Siroheme [extracellular] <=> Siroheme [periplasm] | several | - | - | -
Siroheme transport via ABC system, periplasmatic | ATP [cytoplasm] + H2O [cytoplasm] + Siroheme [periplasm] => ADP [cytoplasm] + H+ [cytoplasm] + phosphate [cytoplasm] + Siroheme [cytoplasm] | several | - | - | -
sulfate diffusion extracellular to periplasm | sulfate [extracellular] <=> sulfate [periplasm] | several | - | - | -
sulfate transport via ABC system, periplasmatic | ATP [cytoplasm] + H2O [cytoplasm] + sulfate [periplasm] => ADP [cytoplasm] + H+ [cytoplasm] + phosphate [cytoplasm] + sulfate [cytoplasm] | several | 3.6.3.25 | - | -
Spermidine diffusion extracellular to periplasm | Spermidine [extracellular] <=> Spermidine [periplasm] | several | - | - | -
spermidine transport via ABC system, periplasmatic | ATP [cytoplasm] + H2O [cytoplasm] + Spermidine [periplasm] => ADP [cytoplasm] + H+ [cytoplasm] + phosphate [cytoplasm] + Spermidine [cytoplasm] | several | 3.6.3.31 | - | -
Sucrose diffusion extracellular to periplasm | Sucrose [extracellular] <=> Sucrose [periplasm] | several | - | - | -
sucrose transport via PEP:Pyr PTS, periplasmatic | Phosphoenolpyruvate [cytoplasm] + Sucrose [periplasm] => Pyruvate [cytoplasm] + Sucrose 6-phosphate [cytoplasm] | several | - | - | -
sulfoacetate diffusion extracellular to periplasm | sulfoacetate [extracellular] <=> sulfoacetate [periplasm] | several | - | - | -
sulfoacetate transport via ABC system, periplasmatic | ATP [cytoplasm] + H2O [cytoplasm] + sulfoacetate [periplasm] => ADP [cytoplasm] + H+ [cytoplasm] + phosphate [cytoplasm] + sulfoacetate [cytoplasm] | several | - | - | -
Taurine diffusion extracellular to periplasm | Taurine [extracellular] <=> Taurine [periplasm] | several | - | - | -
taurine transport via ABC system, periplasmatic | ATP [cytoplasm] + H2O [cytoplasm] + Taurine [periplasm] => ADP [cytoplasm] + H+ [cytoplasm] + phosphate [cytoplasm] + Taurine [cytoplasm] | several | 3.6.3.36 | - | -
Thiamin diffusion extracellular to periplasm | Thiamin [extracellular] <=> Thiamin [periplasm] | several | - | - | -
thiamine transport via ABC system, periplasmatic | ATP [cytoplasm] + H2O [cytoplasm] + Thiamin [periplasm] => ADP [cytoplasm] + H+ [cytoplasm] + phosphate [cytoplasm] + Thiamin [cytoplasm] | several | - | - | -
L-threonine diffusion extracellular to periplasm | L-threonine [extracellular] <=> L-threonine [periplasm] | several | - | - | -
L-threonine reversible transport via proton symport, periplasmatic | H+ [periplasm] + L-threonine [periplasm] <=> H+ [cytoplasm] + L-threonine [cytoplasm] | several | - | - | -
Trimethylamine N-oxide diffusion extracellular to periplasm | Trimethylamine N-oxide [extracellular] <=> Trimethylamine N-oxide [periplasm] | several | - | - | -
trimethylamine diffusion extracellular to periplasm | trimethylamine [extracellular] <=> trimethylamine [periplasm] | several | - | - | -
Trehalose diffusion extracellular to periplasm | Trehalose [extracellular] <=> Trehalose [periplasm] | several | - | - | -
trehalose transport via PEP:Pyr PTS, periplasmatic | Phosphoenolpyruvate [cytoplasm] + Trehalose [periplasm] => Pyruvate [cytoplasm] + alpha,alpha-Trehalose 6-phosphate [cytoplasm] | several | 2.7.1.69 | - | -
L-tryptophan diffusion extracellular to periplasm | L-tryptophan [extracellular] <=> L-tryptophan [periplasm] | several | - | - | -
L-tryptophan reversible transport via proton symport, periplasmatic | H+ [periplasm] + L-tryptophan [periplasm] <=> H+ [cytoplasm] + L-tryptophan [cytoplasm] | several | - | - | -
thiosulfate(2-) diffusion extracellular to periplasm | thiosulfate(2-) [extracellular] <=> thiosulfate(2-) [periplasm] | several | - | - | -
thiosulfate transport via ABC system, periplasmatic | ATP [cytoplasm] + H2O [cytoplasm] + thiosulfate(2-) [periplasm] => ADP [cytoplasm] + H+ [cytoplasm] + phosphate [cytoplasm] + thiosulfate(2-) [cytoplasm] | several | 3.6.3.25 | - | -
tetradecanoate (n-C14:0) diffusion extracellular to periplasm | tetradecanoate (n-C14:0) [extracellular] <=> tetradecanoate (n-C14:0) [periplasm] | several | - | - | -
Tetradecanoate transport via proton symport, periplasmatic | H+ [periplasm] + tetradecanoate (n-C14:0) [periplasm] => H+ [cytoplasm] + tetradecanoate (n-C14:0) [cytoplasm] | several | - | - | -
L-tyrosine diffusion extracellular to periplasm | L-tyrosine [extracellular] <=> L-tyrosine [periplasm] | several | - | - | -
L-tyrosine reversible transport via proton symport, periplasmatic | H+ [periplasm] + L-tyrosine [periplasm] <=> H+ [cytoplasm] + L-tyrosine [cytoplasm] | several | - | - | -
uracil diffusion extracellular to periplasm | uracil [extracellular] <=> uracil [periplasm] | several | - | - | -
uracil transport in via proton symport, periplasmatic | H+ [periplasm] + uracil [periplasm] => H+ [cytoplasm] + uracil [cytoplasm] | several | - | - | -
L-valine diffusion extracellular to periplasm | L-valine [extracellular] <=> L-valine [periplasm] | several | - | - | -
L-valine transport via ABC system, periplasmatic | ATP [cytoplasm] + H2O [cytoplasm] + L-valine [periplasm] => ADP [cytoplasm] + H+ [cytoplasm] + phosphate [cytoplasm] + L-valine [cytoplasm] | several | - | - | -
L-valine reversible transport via proton symport, periplasmatic | H+ [periplasm] + L-valine [periplasm] <=> H+ [cytoplasm] + L-valine [cytoplasm] | several | - | - | -
Xanthine diffusion extracellular to periplasm | Xanthine [extracellular] <=> Xanthine [periplasm] | several | - | - | -
xanthine transport in via proton symport, periplasmatic | H+ [periplasm] + Xanthine [periplasm] => H+ [cytoplasm] + Xanthine [cytoplasm] | several | - | - | -
aldehydo-D-xylose diffusion extracellular to periplasm | aldehydo-D-xylose [extracellular] <=> aldehydo-D-xylose [periplasm] | several | - | - | -
D-xylose transport via ABC system, periplasmatic | ATP [cytoplasm] + H2O [cytoplasm] + aldehydo-D-xylose [periplasm] => ADP [cytoplasm] + H+ [cytoplasm] + phosphate [cytoplasm] + aldehydo-D-xylose [cytoplasm] | several | - | - | -
D-Xylose Reversible Transport, periplasmatic | aldehydo-D-xylose [periplasm] <=> aldehydo-D-xylose [cytoplasm] | several | - | - | -

Subsystem: Transport, periplasmatic